Propanoate metabolism - Anaerocolumna sedimenticola
KEGG pathway anr00640
Organism: Anaerocolumna sedimenticola (Prokaryotes > Bacteria > Clostridia > Anaerocolumna)
The steps and any description are KEGG's general ones. This genome's genes are matched to them by orthology.
Class: Metabolism > Carbohydrate metabolism

Reactions
- 3-Oxopropanoate => Acetyl-CoA. 3-Oxopropanoate + CoA + NAD+ <=> Acetyl-CoA + CO2 + NADH + H+ (R00705, EC 1.2.1.18, 1.2.1.27). Catalysed by malonate-semialdehyde dehydrogenase (acetylating) / methylmalonate-semialdehyde dehydrogenase: mmsA (Ana3638_06500).
- 3-Oxopropanoate => Acetyl-CoA. 3-Oxopropanoate + CoA + NADP+ <=> Acetyl-CoA + CO2 + NADPH + H+ (R00706, EC 1.2.1.18). Catalysed by malonate-semialdehyde dehydrogenase (acetylating) / methylmalonate-semialdehyde dehydrogenase: mmsA.
- Oxaloacetate + Propanoyl-CoA <=> 2-Methylcitrate. 2-Methylcitrate + CoA <=> Propanoyl-CoA + Oxaloacetate + H2O (R00931, EC 2.3.3.5). Catalysed by 2-methylcitrate synthase: Ana3638_00735.
- (Z)-But-2-ene-1,2,3-tricarboxylate <=> (2S,3R)-3-Hydroxybutane-1,2,3-tricarboxylate. (2S,3R)-3-Hydroxybutane-1,2,3-tricarboxylate <=> (Z)-But-2-ene-1,2,3-tricarboxylate + H2O (R04425, EC 4.2.1.99). Catalysed by aconitate hydratase A / 2-methylisocitrate dehydratase: acnA (Ana3638_09450).
- Propanoyl phosphate <=> Propanoyl-CoA. Propanoyl-CoA + Orthophosphate <=> Propanoyl phosphate + CoA (R00921, EC 2.3.1.8). Catalysed by phosphate acetyltransferase: pta (Ana3638_18310); putative phosphotransacetylase: pduL (Ana3638_14605).
- 2-Oxobutanoate <=> Propanoyl-CoA. 2-Oxobutanoate + CoA <=> Propanoyl-CoA + Formate (R06987, EC 2.3.1.54). Catalysed by formate C-acetyltransferase: pflB (Ana3638_19570).
- Enzyme N6-(dihydrolipoyl)lysine => Enzyme N6-(lipoyl)lysine. Enzyme N6-(dihydrolipoyl)lysine + NAD+ <=> Enzyme N6-(lipoyl)lysine + NADH + H+ (R07618, EC 1.8.1.4). Catalysed by dihydrolipoyl dehydrogenase: lpdA (Ana3638_14185).
- Propanoate <=> Propanoyl phosphate. ATP + Propanoate <=> ADP + Propanoyl phosphate (R01353, EC 2.7.2.1). Catalysed by acetate kinase: Ana3638_18305.
- Acetyl-CoA => Malonyl-CoA. ATP + Acetyl-CoA + HCO3- <=> ADP + Orthophosphate + Malonyl-CoA (R00742, EC 6.4.1.2). Catalysed by acetyl-CoA carboxylase, biotin carboxylase subunit: Ana3638_00815; acetyl-CoA carboxylase carboxyl transferase subunit alpha: Ana3638_00805; acetyl-CoA carboxylase biotin carboxyl carrier protein: accB (Ana3638_00825).
- (S)-Methylmalonate semialdehyde => Propanoyl-CoA. (S)-Methylmalonate semialdehyde + CoA + NAD+ <=> Propanoyl-CoA + CO2 + NADH + H+ (R00935, EC 1.2.1.27). Catalysed by malonate-semialdehyde dehydrogenase (acetylating) / methylmalonate-semialdehyde dehydrogenase: mmsA.
- 2-Hydroxybutanoic acid <=> 2-Oxobutanoate. 2-Hydroxybutanoic acid + NAD+ <=> 2-Oxobutanoate + NADH + H+ (R01000, EC 1.1.1.27). Catalysed by L-lactate dehydrogenase: Ana3638_21295.
- Glycerone phosphate => Methylglyoxal. Glycerone phosphate <=> Methylglyoxal + Orthophosphate (R01016, EC 4.2.3.3). Catalysed by methylglyoxal synthase: Ana3638_00730, Ana3638_16860.
